(R)-noradrenaline biosynthesis in Thryothorus ludovicianus

Class: Catecholamine biosynthesis. Proteins placed by automatic annotation (unreviewed entries).

Sub-pathway: (R)-noradrenaline from dopamine
Step 1 of 1: dopamine beta-monooxygenase (EC 1.14.17.1). Genes: Dbh (THRLUD_R06845, A0A7K7YX47)
  dopamine + 2 L-ascorbate + O2 = (R)-noradrenaline + 2 monodehydro-L-ascorbate radical + H2O [RHEA:19117]
